Organism: Zea mays
Source: MapMan bin assignment (MapMan store resource 537)

Genes assigned to this bin (4):
- LOC100281822 (uncharacterized LOC100281822)
- LOC100283038 (chloroplastic quinone-oxidoreductase)
- LOC100216803 (putative alcohol dehydrogenase superfamily protein)
- LOC103647563 (putative quinone-oxidoreductase homolog, chloroplastic)

MapMan bin: Redox homeostasis > reactive carbonyl scavenging > oxylipin carbonyl degradation > plastidial oxoene reductase (ceQORH)
Identifier: 10.7.1.1
Parent bin: Redox homeostasis > reactive carbonyl scavenging > oxylipin carbonyl degradation
